A KEGG organism pathway
Organism: Fontisubflavum oceani (Prokaryotes > Bacteria > Alphaproteobacteria > Fontisubflavum)
Genes are placed on KEGG's reference pathway by orthology. The organism may not use every step.

Reaction sequence 1
Step 1: Oxaloacetate + Acetyl-CoA <=> Citrate. Citrate + CoA <=> Acetyl-CoA + H2O + Oxaloacetate (R00351, EC 2.3.3.1). Catalysed by citrate synthase: gltA (QTA57_12415).
Step 2: Citrate <=> Isocitrate. Citrate <=> cis-Aconitate + H2O (R01325, EC 4.2.1.3). Catalysed by aconitate hydratase: acnA (QTA57_16420). Then: Isocitrate <=> cis-Aconitate + H2O (R01900, EC 4.2.1.3). Catalysed by aconitate hydratase: acnA. Alternatively: Citrate <=> Isocitrate (R01324, EC 4.2.1.3). Catalysed by aconitate hydratase: acnA.
Step 3: Isocitrate => 2-Oxoglutarate. Isocitrate + NADP+ <=> Oxalosuccinate + NADPH + H+ (R01899, EC 1.1.1.42). Catalysed by isocitrate dehydrogenase: QTA57_13110. Then: Oxalosuccinate <=> 2-Oxoglutarate + CO2 (R00268, EC 1.1.1.42). Catalysed by isocitrate dehydrogenase: QTA57_13110. Alternatively: Isocitrate + NADP+ <=> 2-Oxoglutarate + CO2 + NADPH + H+ (R00267, EC 1.1.1.42). Catalysed by isocitrate dehydrogenase: QTA57_13110.

Reaction sequence 2 (genes listed for only part of it)
Step 1: Acetyl-CoA + Oxaloacetate <=> Citrate. Reaction R00351 (gltA), as in step 1 of reaction sequence 1.
Step 2: Citrate <=> Isocitrate. Reaction R01325 (acnA), as in step 2 of reaction sequence 1. Then: Reaction R01900 (acnA), as in step 2 of reaction sequence 1. Alternatively: Reaction R01324 (acnA), as in step 2 of reaction sequence 1.
Step 3: Isocitrate => 2-Oxoglutarate. Reaction R01899 (QTA57_13110), as in step 3 of reaction sequence 1. Then: Reaction R00268 (QTA57_13110), as in step 3 of reaction sequence 1. Alternatively: Reaction R00267 (QTA57_13110), as in step 3 of reaction sequence 1.
Step 4: 2-Oxoglutarate + Enzyme N6-(lipoyl)lysine => [Dihydrolipoyllysine-residue succinyltransferase] S-succinyldihydrolipoyllysine. Reaction R00621 then R03316 or R01700. No gene is listed for this step.
Step 5: [Dihydrolipoyllysine-residue succinyltransferase] S-succinyldihydrolipoyllysine <=> Succinyl-CoA + Enzyme N6-(dihydrolipoyl)lysine. Succinyl-CoA + Enzyme N6-(dihydrolipoyl)lysine <=> CoA + [Dihydrolipoyllysine-residue succinyltransferase] S-succinyldihydrolipoyllysine (R02570, EC 2.3.1.61). Catalysed by 2-oxoglutarate dehydrogenase E2 component (dihydrolipoamide succinyltransferase): odhB (QTA57_01830).
Step 6: Enzyme N6-(dihydrolipoyl)lysine <=> Enzyme N6-(lipoyl)lysine. Enzyme N6-(dihydrolipoyl)lysine + NAD+ <=> Enzyme N6-(lipoyl)lysine + NADH + H+ (R07618, EC 1.8.1.4). Catalysed by dihydrolipoyl dehydrogenase: lpdA (QTA57_15110).
Step 7: Succinyl-CoA <=> Succinate. ATP + Succinate + CoA <=> ADP + Orthophosphate + Succinyl-CoA (R00405, EC 6.2.1.5). Catalysed by succinyl-CoA synthetase alpha subunit: sucD (QTA57_01845).
Step 8: Succinate <=> Fumarate. Quinone + Succinate <=> Hydroquinone + Fumarate (R02164, EC 1.3.5.1). Catalysed by succinate dehydrogenase iron-sulfur subunit: QTA57_01930; succinate dehydrogenase cytochrome b subunit: sdhC (QTA57_01900); succinate dehydrogenase membrane anchor subunit: sdhD (QTA57_01905).
Step 9: Fumarate <=> (S)-Malate. (S)-Malate <=> Fumarate + H2O (R01082, EC 4.2.1.2). Catalysed by fumarate hydratase, class II: fumC (QTA57_14455).
Step 10: (S)-Malate <=> Oxaloacetate. (S)-Malate + NAD+ <=> Oxaloacetate + NADH + H+ (R00342, EC 1.1.1.37). Catalysed by malate dehydrogenase: mdh (QTA57_01865).

Further reactions
* Pyruvate + Thiamin diphosphate => 2-(alpha-Hydroxyethyl)thiamine diphosphate. Pyruvate + Thiamin diphosphate <=> 2-(alpha-Hydroxyethyl)thiamine diphosphate + CO2 (R00014, EC 1.2.4.1). Catalysed by pyruvate dehydrogenase E1 component subunit beta: QTA57_11885.
* 2-(alpha-Hydroxyethyl)thiamine diphosphate + Enzyme N6-(lipoyl)lysine <=> [Dihydrolipoyllysine-residue acetyltransferase] S-acetyldihydrolipoyllysine + Thiamin diphosphate (R03270, EC 1.2.4.1). Catalysed by pyruvate dehydrogenase E1 component subunit beta: QTA57_11885.
* [Dihydrolipoyllysine-residue acetyltransferase] S-acetyldihydrolipoyllysine <=> Acetyl-CoA + Enzyme N6-(dihydrolipoyl)lysine. Acetyl-CoA + Enzyme N6-(dihydrolipoyl)lysine <=> CoA + [Dihydrolipoyllysine-residue acetyltransferase] S-acetyldihydrolipoyllysine (R02569, EC 2.3.1.12). Catalysed by pyruvate dehydrogenase E2 component (dihydrolipoyllysine-residue acetyltransferase): QTA57_11875, QTA57_14165.
* Oxaloacetate => Phosphoenolpyruvate. ATP + Oxaloacetate <=> ADP + Phosphoenolpyruvate + CO2 (R00341, EC 4.1.1.49). Catalysed by phosphoenolpyruvate carboxykinase (ATP): QTA57_07120.
* Pyruvate => Oxaloacetate. ATP + Pyruvate + HCO3- <=> ADP + Orthophosphate + Oxaloacetate (R00344, EC 6.4.1.1). Catalysed by pyruvate carboxylase: QTA57_17320.

Compounds on the reference map, across all species
Pyruvate; Acetyl-CoA; 2-Oxoglutarate; Oxaloacetate; Succinate; Thiamin diphosphate; Phosphoenolpyruvate; Succinyl-CoA; Fumarate; (S)-Malate; Citrate; Isocitrate; cis-Aconitate; 2-(alpha-Hydroxyethyl)thiamine diphosphate; Oxalosuccinate; 3-Carboxy-1-hydroxypropyl-ThPP; Enzyme N6-(lipoyl)lysine; Enzyme N6-(dihydrolipoyl)lysine; [Dihydrolipoyllysine-residue succinyltransferase] S-succinyldihydrolipoyllysine; [Dihydrolipoyllysine-residue acetyltransferase] S-acetyldihydrolipoyllysine

This pathway is Citrate cycle (TCA cycle) - Fontisubflavum oceani.
KEGG pathway rhoc00020
Class: Metabolism > Carbohydrate metabolism

The citrate cycle (TCA cycle, Krebs cycle) is an important aerobic pathway for the final steps of the oxidation of carbohydrates and fatty acids. The cycle starts with acetyl-CoA, the activated form of acetate, derived from glycolysis and pyruvate oxidation for carbohydrates and from beta oxidation of fatty acids. The two-carbon acetyl group in acetyl-CoA is transferred to the four-carbon compound of oxaloacetate to form the six-carbon compound of citrate. In a series of reactions two carbons in citrate are oxidized to CO2 and the reaction pathway supplies NADH for use in the oxidative phosphorylation and other metabolic processes. The pathway also supplies important precursor metabolites including 2-oxoglutarate. At the end of the cycle the remaining four-carbon part is transformed back to oxaloacetate. According to the genome sequence data, many organisms seem to lack genes for the full cycle, but contain genes for specific segments.

Modules complete in this genome
* Citrate cycle, first carbon oxidation, oxaloacetate => 2-oxoglutarate (M00010)

Related pathways
* Glycolysis / Gluconeogenesis; Ascorbate and aldarate metabolism; Fatty acid biosynthesis; Fatty acid degradation; Oxidative phosphorylation; Arginine biosynthesis; Alanine, aspartate and glutamate metabolism; Valine, leucine and isoleucine degradation; Tyrosine metabolism; D-Amino acid metabolism; Glyoxylate and dicarboxylate metabolism
